Chloroalkane and chloroalkene degradation - Brevundimonas staleyi
KEGG pathway bsta00625
Organism: Brevundimonas staleyi (Prokaryotes > Bacteria > Alphaproteobacteria > Brevundimonas)
The steps and any description are KEGG's general ones. This genome's genes are matched to them by orthology.
Class: Metabolism > Xenobiotics biodegradation and metabolism

## Reactions
trans-3-Chloro-2-propene-1-ol => trans-3-Chloroallyl aldehyde. trans-3-Chloro-2-propene-1-ol + NAD+ <=> trans-3-Chloroallyl aldehyde + NADH + H+ (R05233, EC 1.1.1.1). Catalysed by S-(hydroxymethyl)glutathione dehydrogenase / alcohol dehydrogenase: ACETK8_18030.
cis-3-Chloro-2-propene-1-ol => cis-3-Chloroallyl aldehyde. cis-3-Chloro-2-propene-1-ol + NAD+ <=> cis-3-Chloroallyl aldehyde + NADH + H+ (R05234, EC 1.1.1.1). Catalysed by S-(hydroxymethyl)glutathione dehydrogenase / alcohol dehydrogenase: ACETK8_18030.
